MapMan bin: RNA biosynthesis > RNA polymerase II-dependent transcription > transcription co-activation > MEDIATOR complex > middle module > component MED4
Species: Physcomitrium patens
Database: MapMan bin assignment (MapMan store resource 542)
Identifier: 15.3.4.4.2.1
Parent bin: RNA biosynthesis > RNA polymerase II-dependent transcription > transcription co-activation > MEDIATOR complex > middle module

Genes assigned to this bin (1):
- pp3c14_11490v3.1
